Organism: Hordeum vulgare
Source: MapMan bin assignment (PLAZA 5.0)

Genes assigned to this bin (2):
- Horvu_MOREX_2H01G717600
- Horvu_MOREX_7H01G439800

MapMan bin: RNA biosynthesis > DNA-dependent RNA polymerase (Pol) complexes > Pol IV catalytic components > subunit 2
Identifier: 15.1.4.2
Parent bin: RNA biosynthesis > DNA-dependent RNA polymerase (Pol) complexes > Pol IV catalytic components
